A KEGG organism pathway
Organism: Mycoplasmopsis columbina (Prokaryotes > Bacteria > Mycoplasmatota > Mycoplasmopsis)
The steps and any description are KEGG's general ones. This genome's genes are matched to them by orthology.
Only part of this genome's gene assignments is listed here.

[Genes]
  ppa (NCTC10178_00570): inorganic pyrophosphatase [K01507; EC 3.6.1.1]
  NCTC10178_00094: F0F1 ATP synthase subunit A [K02108]
  atpF (NCTC10178_00096): F-type H+-transporting ATPase subunit b [K02109]
  atpE (NCTC10178_00095): F-type H+-transporting ATPase subunit c [K02110]
  atpA_1 (NCTC10178_00061): F-type H+/Na+-transporting ATPase subunit alpha [K02111; EC 7.1.2.2, 7.2.2.1]
  atpA_2 (NCTC10178_00098): F-type H+/Na+-transporting ATPase subunit alpha [K02111; EC 7.1.2.2, 7.2.2.1]
  atpD-2 (NCTC10178_00062): F-type H+/Na+-transporting ATPase subunit beta [K02112; EC 7.1.2.2, 7.2.2.1]
  atpD (NCTC10178_00100): F-type H+/Na+-transporting ATPase subunit beta [K02112; EC 7.1.2.2, 7.2.2.1]
  atpH (NCTC10178_00097): F-type H+-transporting ATPase subunit delta [K02113]
  atpC (NCTC10178_00101): F-type H+-transporting ATPase subunit epsilon [K02114]
  atpG (NCTC10178_00099): F-type H+-transporting ATPase subunit gamma [K02115]

Name of this pathway: Oxidative phosphorylation - Mycoplasmopsis columbina
KEGG pathway mcom00190
Class: Metabolism > Energy metabolism

[Modules complete in this genome]
  F-type ATPase, prokaryotes and chloroplasts (M00157)
